N(7)-methylguanine-tRNA biosynthesis in Micromonas commoda

Class: tRNA modification. Proteins placed by automatic annotation (unreviewed entries).

Member: tRNA (guanine(46)-N(7))-methyltransferase (EC 2.1.1.33). Genes: MICPUN_77481 (C1FEB7)
  guanosine(46) in tRNA + S-adenosyl-L-methionine = N(7)-methylguanosine(46) in tRNA + S-adenosyl-L-homocysteine [RHEA:42708]
